Chemical carcinogenesis - receptor activation - Mirounga leonina (Southern elephant seal)
KEGG pathway mlx05207
Organism: Mirounga leonina (Southern elephant seal) (Eukaryotes > Animals > Mammals > Carnivora)
Derived from the reference map by orthology, which does not show that the pathway is active here.
Class: Human Diseases > Cancer: overview

Carcinogenesis is a multistage process that consists of initiation, promotion, and progression stages. Chemicals or environmental factors may act at any of these stages to induce and/or enhance the carcinogenic process. Based on their mode-of-action, carcinogens can be classified as genotoxic or non-genotoxic. Genotoxic agent begins their action at the deoxyribonucleic acid (DNA) level, causing DNA damage through several mechanisms. Non-genotoxic carcinogens are chemicals that cause the development of tumors through multiple non-genotoxic events and epigenetic alterations without direct interaction with DNA. One non-genotoxic mechanism involves receptor activation. Biological mechanisms involving receptor activation fall into two broad categories: (i) those that involve cell surface receptors and some intracellular receptors that activate signal transduction pathways, resulting in biological responses, including gene transcription, and (ii) those that involve intracellular receptors that translocate into the nucleus and act as transcription factors regulating gene expression. Both classes of receptors can be involved in mechanisms of carcinogenesis.

Interactions and regulation (reference wiring, genes placed by orthology):
* Nicotine activates 118022967 [CHRNA7], CHRNA4/CHRNB2, CHRNA3/CHRNB4 and CHRNA3/CHRNB2.
* CHRNA4/CHRNB2 activates JAK2.
* JAK2 activates STAT3.
* STAT3 induces expression of IKBKE and CCND1.
* 118022967 [CHRNA7] activates ARRB2/ARRB1 and JAK2.
* ARRB2/ARRB1 activates SRC.
* SRC activates RAF1.
* RAF1 activates RB1.
* RB1 has lost its interaction with E2F1.
* E2F1 induces expression of BIRC5, XIAP, CDC6 and CDC25A.
* 4-(N-Nitrosomethylamino)-1-(3-pyridyl)-1-butanone activates 118022967 [CHRNA7], CHRNA4/CHRNB2, CHRNA3/CHRNB4 and CHRNA3/CHRNB2.
* N'-Nitrosonornicotine activates 118022967 [CHRNA7], CHRNA4/CHRNB2, CHRNA3/CHRNB4 and CHRNA3/CHRNB2.
* Calcium cation activates PIK3CB group (PIK3CB, PIK3CD, PIK3CA, PIK3R1, PIK3R3, PIK3R2) and HRAS/KRAS/NRAS.
* PIK3CB group activates Phosphatidylinositol-3,4,5-trisphosphate.
* Phosphatidylinositol-3,4,5-trisphosphate activates AKT2/AKT1/AKT3.
* AKT2/AKT1/AKT3 activates MTOR, NFKB1/RELA and BIRC5.
* HRAS/KRAS/NRAS activates RAF1.
* RAF1 activates MAP2K1/MAP2K2 by phosphorylation.
* MAP2K1/MAP2K2 activates MAPK3/MAPK1 by phosphorylation.
* MAPK3/MAPK1 activates FOS, JUN, MYC and BCL2.
* Serotonin indirectly activates PRKCA/PRKCB/PRKCG.
* PRKCA/PRKCB/PRKCG activates RAF1.
* Bombesin indirectly activates PRKCA/PRKCB/PRKCG.
* L-Adrenaline activates ADRB1 group (ADRB1, ADRB2, ADRB3, 118006623 [ADRB2]).
* ADRB1 group activates 118023087 [GNAS]/118024008 [GNAS]/118024010 [GNAS] and GNAI3/GNAI2/GNAI1.
* GNAI3/GNAI2/GNAI1 activates PIK3CB group.
* AKT2/AKT1/AKT3 inhibits BAD by phosphorylation.
* 118023087 [GNAS]/118024008 [GNAS]/118024010 [GNAS] activates ADCY1 group (ADCY1, ADCY2, ADCY3, ADCY4, ADCY5, ADCY6, ADCY7, ADCY8, ADCY9).
* ADCY1 group activates 3',5'-Cyclic AMP.
* 3',5'-Cyclic AMP activates PRKACA/PRKACB.
* PRKACA/PRKACB activates CREB1 group (CREB1, ATF2, ATF4, CREB3L1, CREB3, CREB3L3, CREB3L4, CREB3L2, CREB5, ATF6B) by phosphorylation.
* L-Noradrenaline activates ADRB1 group.
* Nicotine activates ADRB1 group and CHRNA9.
* CHRNA9 activates PIK3CB group.
* PIK3CB group activates RPS6KA6 group (RPS6KA6, RPS6KA1, RPS6KA3, 118001843 [RPS6KA], 118001950 [RPS6KA]).
* AKT2/AKT1/AKT3 activates ESR1/ESR2 by phosphorylation.
* RPS6KA6 group activates ESR1/ESR2.
* 4-(N-Nitrosomethylamino)-1-(3-pyridyl)-1-butanone activates ADRB1 group and CHRNA9.
* Bisphenol A activates ESR1/ESR2.
* ESR1/ESR2 activates SRC.
* SRC activates HRAS/KRAS/NRAS.
* MAPK3/MAPK1 activates ESR1/ESR2 by phosphorylation.
* Estradiol-17beta activates ESR1/ESR2.
* Bisphenol A activates EGFR.
* EGFR activates GRB2.
* GRB2 activates SOS1/SOS2.
* SOS1/SOS2 activates HRAS/KRAS/NRAS.
* The complex of VDR/FOS/JUN + ESR1/ESR2 induces expression of CHRNA9 and CCND3.
* Arsenite/Sodium arsenite activates EGFR.
* EGFR activates PIK3CB group.
* AKT2/AKT1/AKT3 indirectly activates MTOR.
* MTOR inhibits EIF4EBP1 by phosphorylation.
* MTOR activates RPS6KB2/RPS6KB1 by phosphorylation.
* Progesterone activates PAQR7/PAQR8/PAQR5, PGR and AR.
* PAQR7/PAQR8/PAQR5 activates PIK3CB group.
* Medroxyprogesterone acetate activates PAQR7/PAQR8/PAQR5, the complex of PGR + SRC, PGR and AR.
* The complex of PGR + SRC activates PIK3CB group and GRB2.
* PGR induces expression of CCND1, TNFSF11, STAT5B/118024912 [STAT5A], BCL6, KLF5, KLF4, WNT1, NOTCH2 and JAG1.
* ESR1/ESR2 induces expression of EGF, FGF17 group (FGF17, FGF4, FGF3, FGF18, FGF9, FGF20, FGF5, FGF7, FGF6, FGF16, FGF22, FGF8, 118006439 [FGF], 118006573 [FGF]) and DLL3 group (DLL3, DLL1, DLL4, 118001792 [DLL]).
* 2,3,7,8-Tetrachlorodibenzodioxin activates AHR.
* Benzo[a]pyrene activates AHR.
* Hexachlorobenzene activates AHR.
* 3,3',4,4',5-Pentachlorobiphenyl activates AHR.
* DDT activates NR1I3.
* The complex of AHR + ARNT induces expression of 118003748 [CYP1A1], 118007783 [CYP1B1], EPHX1 group (EPHX1, EPHX2, EPHX3, EPHX4), MGST2 group (MGST2, MGST1, GSTO1, MGST3, 118000608 [GST], 118001526 [GST], 118001535 [GST], 118009589 [GST], 118025941 [GST], 118019026 [GST], 117997904 [GST], 118020160 [GST], 117999757 [GST], 117999839 [GST], 117999840 [GST], 117999843 [GST]), 118010479 [UGT]/118010480 [UGT]/118011719 [UGT] and 118022638 [CYP2B].
* Bis(2-ethylhexyl)phthalate activates PPARA.
* Di(2-ethylhexyl) adipate activates PPARA.
* Nafenopin activates PPARA.
* Clofibrate activates PPARA.
* Phenobarbital activates NR1I3.
* Gemfibrozil activates PPARA.
* Trichloroacetate activates PPARA.
* The complex of NR1I3 + RXRA/RXRB/RXRG induces expression of 118022638 [CYP2B], 117999383 [CYP3A] and 118003748 [CYP1A1]/118002935 [CYP1A2].
* PPARA binds RXRA/RXRB/RXRG.

Genes:
* 118022967: nicotinic acetylcholine receptor alpha-7 [K04809]
* ARRB2 (117999973): beta-arrestin-2 [K04439]
* ARRB1 (118004271): beta-arrestin-1 isoform X1 [K04439]
* SRC (118011463): proto-oncogene tyrosine-protein kinase Src [K05704; EC 2.7.10.2]
* RAF1 (118005431): RAF proto-oncogene serine/threonine-protein kinase isoform X1 [K04366; EC 2.7.11.1]
* RB1 (118009434): retinoblastoma-associated protein [K06618]
* E2F1 (118011049): LOW QUALITY PROTEIN: transcription factor E2F1 [K17454]
* BIRC5 (118024214): baculoviral IAP repeat-containing protein 5 [K08731]
* XIAP (118012582): E3 ubiquitin-protein ligase XIAP isoform X1 [K04725; EC 2.3.2.27]
* CDC6 (118024861): cell division control protein 6 homolog [K02213]
* CDC25A (118005263): M-phase inducer phosphatase 1 isoform X1 [K06645; EC 3.1.3.48]
* JAK2 (118026348): tyrosine-protein kinase JAK2 isoform X1 [K04447; EC 2.7.10.2]
* STAT3 (118024910): signal transducer and activator of transcription 3 isoform X1 [K04692]
* IKBKE (118014127): inhibitor of nuclear factor kappa-B kinase subunit epsilon isoform X1 [K07211; EC 2.7.11.10]
* CCND1 (118016166): G1/S-specific cyclin-D1 [K04503]
* CHRNA4 (118024112): neuronal acetylcholine receptor subunit alpha-4 isoform X1 [K04806]
* CHRNB2 (118013604): neuronal acetylcholine receptor subunit beta-2 [K04813]
* CHRNA3 (118023213): neuronal acetylcholine receptor subunit alpha-3 [K04805]
* CHRNB4 (118023174): neuronal acetylcholine receptor subunit beta-4 [K04815]
* CACNA1C (118025809): voltage-dependent L-type calcium channel subunit alpha-1C isoform X1 [K04850]
* CACNA1D (118006050): voltage-dependent L-type calcium channel subunit alpha-1D isoform X1 [K04851]
* CACNA1F (118008972): voltage-dependent L-type calcium channel subunit alpha-1F isoform X1 [K04853]
* CACNA1S (118014221): voltage-dependent L-type calcium channel subunit alpha-1S isoform X1 [K04857]
* CACNA1B (118017467): voltage-dependent N-type calcium channel subunit alpha-1B isoform X1 [K04849]
* CACNA1A (118005966): voltage-dependent P/Q-type calcium channel subunit alpha-1A isoform X1 [K04344]
* PIK3CB (118004424): phosphatidylinositol 4,5-bisphosphate 3-kinase catalytic subunit beta isoform [K00922; EC 2.7.1.153]
* PIK3CD (118020028): phosphatidylinositol 4,5-bisphosphate 3-kinase catalytic subunit delta isoform isoform X1 [K00922; EC 2.7.1.153]
* PIK3CA (118006556): phosphatidylinositol 4,5-bisphosphate 3-kinase catalytic subunit alpha isoform [K00922; EC 2.7.1.153]
* PIK3R1 (118016863): phosphatidylinositol 3-kinase regulatory subunit alpha isoform X1 [K02649]
* PIK3R3 (118019468): phosphatidylinositol 3-kinase regulatory subunit gamma [K02649]
* PIK3R2 (118006042): phosphatidylinositol 3-kinase regulatory subunit beta [K02649]
* AKT2 (118022658): RAC-beta serine/threonine-protein kinase isoform X1 [K04456; EC 2.7.11.1]
* AKT1 (118002024): RAC-alpha serine/threonine-protein kinase [K04456; EC 2.7.11.1]
* AKT3 (118014553): RAC-gamma serine/threonine-protein kinase isoform X1 [K04456; EC 2.7.11.1]
* MTOR (118020008): serine/threonine-protein kinase mTOR isoform X1 [K07203; EC 2.7.11.1]
* NFKB1 (118027047): nuclear factor NF-kappa-B p105 subunit isoform X1 [K02580]
* RELA (118016059): transcription factor p65 [K04735]
* HRAS (118016228): GTPase HRas isoform X1 [K02833]
* KRAS (118025572): GTPase KRas isoform X1 [K07827]
* NRAS (118000495): GTPase NRas [K07828]
* MAP2K1 (118003336): dual specificity mitogen-activated protein kinase kinase 1 isoform X1 [K04368; EC 2.7.12.2]
* MAP2K2 (118004882): dual specificity mitogen-activated protein kinase kinase 2 [K04369; EC 2.7.12.2]
* MAPK3 (117999637): mitogen-activated protein kinase 3 isoform X1 [K04371; EC 2.7.11.24]
* MAPK1 (117999826): mitogen-activated protein kinase 1 isoform X1 [K04371; EC 2.7.11.24]
* FOS (118002212): proto-oncogene c-Fos [K04379]
* JUN (118019356): transcription factor AP-1 [K04448]
* MYC (118015212): myc proto-oncogene protein [K04377]
* BCL2 (118004389): apoptosis regulator Bcl-2 isoform X1 [K02161]
* PRKCA (118024347): protein kinase C alpha type isoform X1 [K02677; EC 2.7.11.13]
* PRKCB (117999123): protein kinase C beta type isoform X1 [K19662; EC 2.7.11.13]
* PRKCG (117997993): protein kinase C gamma type [K19663; EC 2.7.11.13]
* VEGFA (118001628): vascular endothelial growth factor A [K05448]
* FGF2 (118022565): LOW QUALITY PROTEIN: fibroblast growth factor 2 [K18497]
* ADRB1 (118026567): beta-1 adrenergic receptor [K04141]
* 118006623: adrenergic receptor beta-2 [K04142]
* ADRB2 (118006789): beta-2 adrenergic receptor [K04142]
* ADRB3 (118009967): beta-3 adrenergic receptor isoform X1 [K04143]
* 118023087: guanine nucleotide-binding protein G(s) subunit alpha [K04632]
* 118024008: guanine nucleotide-binding protein G(s) subunit alpha [K04632]
* 118024010: guanine nucleotide-binding protein G(s) subunit alpha [K04632]
* ADCY1 (118024512): adenylate cyclase type 1 [K08041; EC 4.6.1.1]
* ADCY2 (118006264): adenylate cyclase type 2 [K08042; EC 4.6.1.1]
* ADCY3 (118007652): adenylate cyclase type 3 isoform X1 [K08043; EC 4.6.1.1]
* ADCY4 (118003693): adenylate cyclase type 4 isoform X1 [K08044; EC 4.6.1.1]
* ADCY5 (118007016): adenylate cyclase type 5 [K08045; EC 4.6.1.1]
* ADCY6 (118008901): adenylate cyclase type 6 isoform X1 [K08046; EC 4.6.1.1]
* ADCY7 (118023800): adenylate cyclase type 7 isoform X1 [K08047; EC 4.6.1.1]
* ADCY8 (118015219): adenylate cyclase type 8 [K08048; EC 4.6.1.1]
* ADCY9 (118021775): adenylate cyclase type 9 isoform X1 [K08049; EC 4.6.1.1]
* PRKACA (118005070): cAMP-dependent protein kinase catalytic subunit alpha [K04345; EC 2.7.11.11]
* PRKACB (118019227): cAMP-dependent protein kinase catalytic subunit beta isoform X1 [K04345; EC 2.7.11.11]
* CREB1 (118012101): cyclic AMP-responsive element-binding protein 1 isoform X1 [K05870]
* ATF2 (118012308): cyclic AMP-dependent transcription factor ATF-2 isoform X1 [K04450]
* ATF4 (117998657): cyclic AMP-dependent transcription factor ATF-4 [K04374]
* CREB3L1 (118015807): cyclic AMP-responsive element-binding protein 3-like protein 1 [K09048]
* CREB3 (118017967): cyclic AMP-responsive element-binding protein 3 isoform X1 [K09048]
* CREB3L3 (118005189): cyclic AMP-responsive element-binding protein 3-like protein 3 [K09048]
* CREB3L4 (118013832): cyclic AMP-responsive element-binding protein 3-like protein 4 isoform X1 [K09048]
* CREB3L2 (118021134): cyclic AMP-responsive element-binding protein 3-like protein 2 [K09048]
* CREB5 (118021299): cyclic AMP-responsive element-binding protein 5 [K09047]
* ATF6B (118027308): cyclic AMP-dependent transcription factor ATF-6 beta isoform X1 [K09049]
* GNAI3 (118019030): guanine nucleotide-binding protein G(i) subunit alpha [K04630]
* GNAI2 (118005775): guanine nucleotide-binding protein G(i) subunit alpha-2 [K04630]
* GNAI1 (118020679): guanine nucleotide-binding protein G(i) subunit alpha-1 [K04630]
* BAD (118016000): bcl2-associated agonist of cell death [K02158]
* CHRNA9 (118010254): neuronal acetylcholine receptor subunit alpha-9 [K04810]
* 118001843: ribosomal protein S6 kinase alpha-2-like isoform X1 [K04373; EC 2.7.11.1]
* 118001950: ribosomal protein S6 kinase alpha-2 isoform X1 [K04373; EC 2.7.11.1]
* RPS6KA6 (118026062): ribosomal protein S6 kinase alpha-6 [K04373; EC 2.7.11.1]
* RPS6KA1 (118019834): ribosomal protein S6 kinase alpha-1 isoform X1 [K04373; EC 2.7.11.1]
* RPS6KA3 (118007563): ribosomal protein S6 kinase alpha-3 isoform X1 [K04373; EC 2.7.11.1]
* ESR1 (118001078): estrogen receptor [K08550]
* ESR2 (118002390): estrogen receptor beta isoform X1 [K08551]
* VDR (118008915): vitamin D3 receptor [K08539]
* CCND3 (118001139): G1/S-specific cyclin-D3 [K10152]
* EGFR (118024535): epidermal growth factor receptor [K04361; EC 2.7.10.1]
* GRB2 (118024273): growth factor receptor-bound protein 2 [K04364]
* SOS1 (118007794): son of sevenless homolog 1 [K03099]
* SOS2 (118002069): son of sevenless homolog 2 isoform X1 [K03099]
* EIF4EBP1 (118009966): eukaryotic translation initiation factor 4E-binding protein 1 [K07205]
* RPS6KB2 (118016129): ribosomal protein S6 kinase beta-2 isoform X1 [K04688; EC 2.7.11.1]
* RPS6KB1 (118024673): ribosomal protein S6 kinase beta-1 isoform X1 [K04688; EC 2.7.11.1]
* PAQR7 (118019853): membrane progestin receptor alpha [K25039]
* PAQR8 (118001206): membrane progestin receptor beta isoform X1 [K25040]
* PAQR5 (118003316): membrane progestin receptor gamma [K25041]
* PGR (118013416): progesterone receptor [K08556]
* TNFSF11 (118009176): tumor necrosis factor ligand superfamily member 11 [K05473]
* 118024912: signal transducer and activator of transcription 5A [K11223]
* STAT5B (118024913): signal transducer and activator of transcription 5B isoform X1 [K11224]
* BCL6 (118006931): B-cell lymphoma 6 protein isoform X1 [K15618]
* KLF5 (118009340): Krueppel-like factor 5 isoform X1 [K09206]
* KLF4 (118017846): Krueppel-like factor 4 isoform X1 [K17846]
* WNT1 (118008496): proto-oncogene Wnt-1 [K03209]
* NOTCH2 (118000453): neurogenic locus notch homolog protein 2 isoform X1 [K20994]
* JAG1 (118011235): protein jagged-1 [K06052]
* AR (118015769): androgen receptor [K08557]
* EGF (118027092): pro-epidermal growth factor isoform X1 [K04357]
* FGF17 (118022368): fibroblast growth factor 17 isoform X1 [K04358]
* FGF4 (118015651): fibroblast growth factor 4 [K04358]
* FGF3 (118016329): fibroblast growth factor 3 [K04358]
* FGF18 (118016658): fibroblast growth factor 18 [K04358]
* FGF9 (118009586): fibroblast growth factor 9 [K04358]
* FGF20 (118009863): fibroblast growth factor 20 [K04358]
* FGF5 (118010198): fibroblast growth factor 5 isoform X1 [K04358]
* FGF7 (118003624): fibroblast growth factor 7 isoform X1 [K04358]
* FGF6 (118025764): fibroblast growth factor 6 [K04358]
* FGF16 (118026046): fibroblast growth factor 16 [K04358]
* FGF22 (118005157): fibroblast growth factor 22 isoform X1 [K04358]
* 118006439: fibroblast growth factor [K04358]
* FGF8 (118020821): fibroblast growth factor 8 isoform X1 [K04358]
* 118006573: fibroblast growth factor [K04358]
* DLL3 (118022905): delta-like protein 3 [K06051]
* 118001792: delta [K06051]
* DLL1 (118001919): LOW QUALITY PROTEIN: delta-like protein 1 [K06051]
* DLL4 (118003161): delta-like protein 4 [K06051]
* PTGES3 (118008697): prostaglandin E synthase 3 [K15730; EC 5.3.99.3]
* AIPL1 (117999932): aryl-hydrocarbon-interacting protein-like 1 [K17767]
* AIP (118016134): AH receptor-interacting protein isoform X1 [K17767]
* AHR (118020835): aryl hydrocarbon receptor [K09093]
* 118014942: LOW QUALITY PROTEIN: heat shock protein HSP 90-beta-like [K04079]
* HSP90AB1 (118001625): heat shock protein HSP 90-beta [K04079]
* HSP90AA1 (118002022): heat shock protein HSP 90-alpha [K04079]
* HSP90B1 (117998807): endoplasmin [K09487]
* KPNA1 (118007034): importin subunit alpha-5 [K23940]
* 118021962: LOW QUALITY PROTEIN: importin subunit alpha-8-like [K15043]
* KPNA2 (118024361): importin subunit alpha-1 [K15043]
* 118011678: LOW QUALITY PROTEIN: importin subunit alpha-8-like [K15043]
* 118027277: importin subunit alpha-1-like [K15043]
* KPNA7 (117999362): importin subunit alpha-8 isoform X1 [K15043]
* KPNA3 (118009456): importin subunit alpha-4 [K23583]
* KPNA4 (118005883): importin subunit alpha-3 isoform X1 [K23583]
* KPNA5 (118000596): importin subunit alpha-6 isoform X1 [K15042]
* KPNA6 (118019759): importin subunit alpha-7 isoform X1 [K15042]
* KPNB1 (118024821): importin subunit beta-1 [K14293]
* ARNT (118000312): aryl hydrocarbon receptor nuclear translocator isoform X1 [K09097]
* 118003748: cytochrome P450 1A1 [K07408; EC 1.14.14.1]
* 118007783: cytochrome P450 1B1 [K07410; EC 1.14.14.1]
* EPHX1 (118013009): epoxide hydrolase 1 [K01253; EC 3.3.2.9]
* EPHX2 (118022112): bifunctional epoxide hydrolase 2 isoform X1 [K08726; EC 3.3.2.10, 3.1.3.76]
* EPHX3 (118005711): epoxide hydrolase 3 [K22368; EC 3.3.2.10]
* EPHX4 (118020183): epoxide hydrolase 4 [K22369; EC 3.3.-.-]
* MGST2 (118022303): microsomal glutathione S-transferase 2 isoform X1 [K00799; EC 2.5.1.18]
* 118000608: LOW QUALITY PROTEIN: glutathione S-transferase-like [K00799; EC 2.5.1.18]
* 118001526: glutathione S-transferase A4 [K00799; EC 2.5.1.18]
* 118001535: glutathione S-transferase A2 isoform X1 [K00799; EC 2.5.1.18]
* 118009589: glutathione S-transferase Mu 3-like [K00799; EC 2.5.1.18]
* MGST1 (118025611): microsomal glutathione S-transferase 1 [K00799; EC 2.5.1.18]
* GSTO1 (118025932): glutathione S-transferase omega-1 [K00799; EC 2.5.1.18]
* 118025941: glutathione S-transferase omega-2 [K00799; EC 2.5.1.18]
* 118019026: glutathione S-transferase Mu 1-like isoform X1 [K00799; EC 2.5.1.18]
* 117997904: microsomal glutathione S-transferase 2-like [K00799; EC 2.5.1.18]
* 118020160: glutathione S-transferase Mu 3 [K00799; EC 2.5.1.18]
* MGST3 (118014047): microsomal glutathione S-transferase 3 [K00799; EC 2.5.1.18]
* 117999757: glutathione S-transferase theta-2B-like [K00799; EC 2.5.1.18]
* 117999839: glutathione S-transferase theta-1-like [K00799; EC 2.5.1.18]
* 117999840: glutathione S-transferase theta-4 [K00799; EC 2.5.1.18]
* 117999843: glutathione S-transferase theta-3-like isoform X1 [K00799; EC 2.5.1.18]
* 118010479: glucuronosyltransferase [K00699; EC 2.4.1.17]
* 118010480: glucuronosyltransferase [K00699; EC 2.4.1.17]
* 118011719: glucuronosyltransferase [K00699; EC 2.4.1.17]
* 118022638: cytochrome P450 2B11-like [K07412; EC 1.14.14.1]
* NR1I3 (118014019): nuclear receptor subfamily 1 group I member 3 [K08541]
* RXRA (118017535): retinoic acid receptor RXR-alpha isoform X1 [K08524]
* RXRB (118001622): retinoic acid receptor RXR-beta isoform X1 [K08525]
* RXRG (118014046): retinoic acid receptor RXR-gamma isoform X1 [K08526]
* 117999383: cytochrome P450 3A12 [K07424; EC 1.14.14.1]
* 118002935: cytochrome P450 1A2 [K07409; EC 1.14.14.1]
* PPARA (117998558): peroxisome proliferator-activated receptor alpha isoform X1 [K07294]

Compounds on the reference map, across all species:
Calcium cation; Progesterone; L-Noradrenaline; 3',5'-Cyclic AMP; Nicotine; Serotonin; L-Adrenaline; Estradiol-17beta; Bis(2-ethylhexyl)phthalate; DDT; Phosphatidylinositol-3,4,5-trisphosphate; Arsenite; Trichloroethene; Clofibrate; Gemfibrozil; Phenobarbital; Benzo[a]pyrene; 2,3,7,8-Tetrachlorodibenzodioxin; Medroxyprogesterone acetate; Hexachlorobenzene; Trichloroacetate; Nafenopin; Sodium arsenite; Bisphenol A; Di(2-ethylhexyl) adipate; 3,3',4,4',5-Pentachlorobiphenyl; Bombesin; N'-Nitrosonornicotine; 4-(N-Nitrosomethylamino)-1-(3-pyridyl)-1-butanone

Related pathways:
* Metabolism of xenobiotics by cytochrome P450; PPAR signaling pathway; MAPK signaling pathway; cAMP signaling pathway; mTOR signaling pathway; PI3K-Akt signaling pathway; VEGF signaling pathway; Estrogen signaling pathway; Chemical carcinogenesis - DNA adducts; MicroRNAs in cancer; Chemical carcinogenesis - reactive oxygen species
